A KEGG organism pathway
Organism: Corynebacterium pyruviciproducens (Prokaryotes > Bacteria > Actinomycetota > Corynebacterium)
Projected from a reference pathway through KEGG orthologs, so not all of it need apply to this organism.

Genes:
- CYJ47_03195: translation initiation factor IF-2 N-terminal domain-containing protein [K08300; EC 3.1.26.12]
- eno (CYJ47_08285): phosphopyruvate hydratase [K01689; EC 4.2.1.11]
- CYJ47_04880: polyribonucleotide nucleotidyltransferase [K00962; EC 2.7.7.8]
- CYJ47_07845: DEAD/DEAH box helicase [K05592; EC 5.6.2.7]
- rho (CYJ47_07630): transcription termination factor Rho [K03628]
- CYJ47_04900: ribonuclease J [K12574; EC 3.1.-.-]
- dnaK (CYJ47_00695): molecular chaperone DnaK [K04043]
- groL (CYJ47_00985): chaperonin GroEL [K04077; EC 5.6.1.7]
- groL (CYJ47_09895): chaperonin GroEL [K04077; EC 5.6.1.7]
- ppk2 (CYJ47_01000): polyphosphate kinase 2 [K22468; EC 2.7.4.34]
- CYJ47_12915: CCA tRNA nucleotidyltransferase [K00974; EC 2.7.7.72, 3.1.3.-, 3.1.4.-]

The pathway described above: RNA degradation - Corynebacterium pyruviciproducens
KEGG pathway cpyr03018
Class: Genetic Information Processing > Folding, sorting and degradation
